# Purine metabolism - Podospora bellae-mahoneyi
KEGG pathway pbel00230
Organism: Podospora bellae-mahoneyi (Eukaryotes > Fungi > Ascomycetes > Sordariomycetes)
The steps and any description are KEGG's general ones. This genome's genes are matched to them by orthology.
Only part of this genome's gene assignments is listed here.
Class: Metabolism > Nucleotide metabolism

De novo purine biosynthesis, PRPP + glutamine => IMP (module M00048, complete in this genome)
1) 5-Phospho-alpha-D-ribose 1-diphosphate + L-Glutamine => 5-Phosphoribosylamine. 5-Phosphoribosylamine + Diphosphate + L-Glutamate <=> L-Glutamine + 5-Phospho-alpha-D-ribose 1-diphosphate + H2O (R01072, EC 2.4.2.14). Catalysed by amidophosphoribosyltransferase: ADE4 (QC761_210180).
2) 5-Phosphoribosylamine => 5'-Phosphoribosylglycinamide. ATP + 5-Phosphoribosylamine + Glycine <=> ADP + Orthophosphate + 5'-Phosphoribosylglycinamide (R04144, EC 6.3.4.13). Catalysed by phosphoribosylamine--glycine ligase / phosphoribosylformylglycinamidine cyclo-ligase: ade1 (QC761_710570).
3) 5'-Phosphoribosylglycinamide => 5'-Phosphoribosyl-N-formylglycinamide. 10-Formyltetrahydrofolate + 5'-Phosphoribosylglycinamide <=> Tetrahydrofolate + 5'-Phosphoribosyl-N-formylglycinamide (R04325, EC 2.1.2.2). Catalysed by phosphoribosylglycinamide formyltransferase: ade5 (QC761_208220).
4) 5'-Phosphoribosyl-N-formylglycinamide => 2-(Formamido)-N1-(5'-phosphoribosyl)acetamidine. ATP + 5'-Phosphoribosyl-N-formylglycinamide + L-Glutamine + H2O <=> ADP + Orthophosphate + 2-(Formamido)-N1-(5'-phosphoribosyl)acetamidine + L-Glutamate (R04463, EC 6.3.5.3). Catalysed by phosphoribosylformylglycinamidine synthase: ADE6 (QC761_303130).
5) 2-(Formamido)-N1-(5'-phosphoribosyl)acetamidine => Aminoimidazole ribotide. ATP + 2-(Formamido)-N1-(5'-phosphoribosyl)acetamidine <=> ADP + Orthophosphate + Aminoimidazole ribotide (R04208, EC 6.3.3.1). Catalysed by phosphoribosylamine--glycine ligase / phosphoribosylformylglycinamidine cyclo-ligase: ade1.
6) Aminoimidazole ribotide => 5-Carboxyamino-1-(5-phospho-D-ribosyl)imidazole. Reaction R07404.
7) 5-Carboxyamino-1-(5-phospho-D-ribosyl)imidazole <=> 1-(5-Phospho-D-ribosyl)-5-amino-4-imidazolecarboxylate. Reaction R07405.
* Alternative to steps 6-7: Aminoimidazole ribotide <=> 1-(5-Phospho-D-ribosyl)-5-amino-4-imidazolecarboxylate. 1-(5-Phospho-D-ribosyl)-5-amino-4-imidazolecarboxylate <=> Aminoimidazole ribotide + CO2 (R04209, EC 4.1.1.21). Catalysed by phosphoribosylaminoimidazole carboxylase: QC761_109160.
8) 1-(5-Phospho-D-ribosyl)-5-amino-4-imidazolecarboxylate <=> 1-(5'-Phosphoribosyl)-5-amino-4-(N-succinocarboxamide)-imidazole. ATP + 1-(5-Phospho-D-ribosyl)-5-amino-4-imidazolecarboxylate + L-Aspartate <=> ADP + Orthophosphate + 1-(5'-Phosphoribosyl)-5-amino-4-(N-succinocarboxamide)-imidazole (R04591, EC 6.3.2.6). Catalysed by phosphoribosylaminoimidazole-succinocarboxamide synthase: ADE1 (QC761_117100).
9) 1-(5'-Phosphoribosyl)-5-amino-4-(N-succinocarboxamide)-imidazole <=> 1-(5'-Phosphoribosyl)-5-amino-4-imidazolecarboxamide. 1-(5'-Phosphoribosyl)-5-amino-4-(N-succinocarboxamide)-imidazole <=> Fumarate + 1-(5'-Phosphoribosyl)-5-amino-4-imidazolecarboxamide (R04559, EC 4.3.2.2). Catalysed by adenylosuccinate lyase: ADE13 (QC761_702220).
10) 1-(5'-Phosphoribosyl)-5-amino-4-imidazolecarboxamide => 1-(5'-Phosphoribosyl)-5-formamido-4-imidazolecarboxamide. 10-Formyltetrahydrofolate + 1-(5'-Phosphoribosyl)-5-amino-4-imidazolecarboxamide <=> Tetrahydrofolate + 1-(5'-Phosphoribosyl)-5-formamido-4-imidazolecarboxamide (R04560, EC 2.1.2.3). Catalysed by phosphoribosylaminoimidazolecarboxamide formyltransferase / IMP cyclohydrolase: ADE17 (QC761_109300).
11) 1-(5'-Phosphoribosyl)-5-formamido-4-imidazolecarboxamide <=> IMP. IMP + H2O <=> 1-(5'-Phosphoribosyl)-5-formamido-4-imidazolecarboxamide (R01127, EC 3.5.4.10). Catalysed by phosphoribosylaminoimidazolecarboxamide formyltransferase / IMP cyclohydrolase: ADE17.

Adenine ribonucleotide biosynthesis, IMP => ADP,ATP (module M00049, complete in this genome)
1) IMP => N6-(1,2-Dicarboxyethyl)-AMP. GTP + IMP + L-Aspartate <=> GDP + Orthophosphate + N6-(1,2-Dicarboxyethyl)-AMP (R01135, EC 6.3.4.4). Catalysed by adenylosuccinate synthase: ADE12 (QC761_706930).
2) N6-(1,2-Dicarboxyethyl)-AMP => AMP. N6-(1,2-Dicarboxyethyl)-AMP <=> Fumarate + AMP (R01083, EC 4.3.2.2). Catalysed by adenylosuccinate lyase: ADE13.
3) AMP <=> ADP. ATP + AMP <=> 2 ADP (R00127, EC 2.7.4.3). Catalysed by adenylate kinase: ADK1 (QC761_305380); adenylate kinase: FAP7 (QC761_205460). Alternatively: Nucleoside triphosphate + AMP <=> NDP + ADP (R00333, EC 2.7.4.10). Catalysed by nucleoside-triphosphate--adenylate kinase: ADK2 (QC761_101770).
4) ADP <=> ATP. ATP + NDP <=> ADP + Nucleoside triphosphate (R00331, EC 2.7.4.6). Catalysed by nucleoside-diphosphate kinase: ndk1 (QC761_209020).

Guanine ribonucleotide biosynthesis, IMP => GDP,GTP (module M00050, complete in this genome)
1) IMP => Xanthosine 5'-phosphate. IMP + NAD+ + H2O <=> Xanthosine 5'-phosphate + NADH + H+ (R01130, EC 1.1.1.205). Catalysed by IMP dehydrogenase: IMD1 (QC761_110970).
2) Xanthosine 5'-phosphate => GMP. ATP + Xanthosine 5'-phosphate + Ammonia <=> AMP + Diphosphate + GMP (R01230, EC 6.3.5.2). Catalysed by GMP synthase (glutamine-hydrolysing): GUA1 (QC761_206240). Alternatively: ATP + Xanthosine 5'-phosphate + L-Glutamine + H2O <=> AMP + Diphosphate + GMP + L-Glutamate (R01231, EC 6.3.5.2). Catalysed by GMP synthase (glutamine-hydrolysing): GUA1.
3) GMP <=> GDP. ATP + GMP <=> ADP + GDP (R00332, EC 2.7.4.8). Catalysed by guanylate kinase: GUK1 (QC761_607610).
4) GDP <=> GTP. ATP + GDP <=> ADP + GTP (R00330, EC 2.7.4.6). Catalysed by nucleoside-diphosphate kinase: ndk1.

Deoxyribonucleotide biosynthesis, ADP/GDP/CDP/UDP => dATP/dGTP/dCTP/dUTP (module M00053, complete in this genome)
1) ADP => dADP. dADP + Thioredoxin disulfide + H2O <=> Thioredoxin + ADP (R02017, EC 1.17.4.1). Catalysed by ribonucleoside-diphosphate reductase subunit M1: RNR1 (QC761_604460); ribonucleoside-diphosphate reductase subunit M2: RNR2 (QC761_711090).
2) dADP <=> dATP. ATP + dADP <=> ADP + dATP (R01137, EC 2.7.4.6). Catalysed by nucleoside-diphosphate kinase: ndk1.
3) New starting compound: GDP => dGDP. dGDP + Thioredoxin disulfide + H2O <=> GDP + Thioredoxin (R02019, EC 1.17.4.1). Catalysed by ribonucleoside-diphosphate reductase subunit M1: RNR1; ribonucleoside-diphosphate reductase subunit M2: RNR2.
4) dGDP <=> dGTP. ATP + dGDP <=> ADP + dGTP (R01857, EC 2.7.4.6). Catalysed by nucleoside-diphosphate kinase: ndk1.
5) New starting compound: CDP => dCDP. dCDP + Thioredoxin disulfide + H2O <=> Thioredoxin + CDP (R02024, EC 1.17.4.1). Catalysed by ribonucleoside-diphosphate reductase subunit M1: RNR1; ribonucleoside-diphosphate reductase subunit M2: RNR2.
6) dCDP => dCTP. ATP + dCDP <=> ADP + dCTP (R02326, EC 2.7.4.6). Catalysed by nucleoside-diphosphate kinase: ndk1.
7) New starting compound: UDP => dUDP. dUDP + Thioredoxin disulfide + H2O <=> Thioredoxin + UDP (R02018, EC 1.17.4.1). Catalysed by ribonucleoside-diphosphate reductase subunit M1: RNR1; ribonucleoside-diphosphate reductase subunit M2: RNR2.
8) dUDP => dUTP. ATP + dUDP <=> ADP + dUTP (R02331, EC 2.7.4.6). Catalysed by nucleoside-diphosphate kinase: ndk1.

Adenine ribonucleotide degradation, AMP => Urate (module M00958, partly present)
1) AMP => IMP. AMP + H2O <=> IMP + Ammonia (R00181, EC 3.5.4.6). Catalysed by AMP deaminase: AMD1 (QC761_118790).
2) IMP => Inosine. IMP + H2O <=> Inosine + Orthophosphate (R01126, EC 3.1.3.5, 3.1.3.99, 3.1.3.-). Catalysed by 5'/3'-nucleotidase: QC761_501170; IMP and pyridine-specific 5'-nucleotidase: ISN1 (QC761_120720).
3) From the substrate of step 1: AMP => Adenosine. AMP + H2O <=> Adenosine + Orthophosphate (R00183, EC 3.1.3.5). Catalysed by 5'/3'-nucleotidase: QC761_501170.
4) Adenosine => Inosine. Adenosine + H2O <=> Inosine + Ammonia (R01560, EC 3.5.4.4). Catalysed by adenosine deaminase CECR1: QC761_200460, QC761_407680.
5) Inosine <=> Hypoxanthine. Reaction R01863.
6) Hypoxanthine => Xanthine. Hypoxanthine + NAD+ + H2O <=> Xanthine + NADH + H+ (R01768, EC 1.17.1.4). Catalysed by xanthine dehydrogenase/oxidase: QC761_306240. Alternatively: Hypoxanthine + Oxygen + H2O <=> Xanthine + Hydrogen peroxide (R01769, EC 1.17.3.2). Catalysed by xanthine dehydrogenase/oxidase: QC761_306240.
7) Xanthine => Urate. Xanthine + NAD+ + H2O <=> Urate + NADH + H+ (R02103, EC 1.17.1.4). Catalysed by xanthine dehydrogenase/oxidase: QC761_306240. Alternatively: Xanthine + H2O + Oxygen <=> Urate + Hydrogen peroxide (R02107, EC 1.17.3.2). Catalysed by xanthine dehydrogenase/oxidase: QC761_306240.

Purine degradation, xanthine => urea (module M00546, partly present)
1) Xanthine => Urate. Reaction R02103 (QC761_306240), as in step 7 of module M00958. Alternatively: Reaction R02107 (QC761_306240), as in step 7 of module M00958.
2) Urate => 5-Hydroxyisourate. Urate + Oxygen + H2O <=> 5-Hydroxyisourate + Hydrogen peroxide (R02106, EC 1.7.3.3). Catalysed by urate oxidase: QC761_711330.
3) 5-Hydroxyisourate => 5-Hydroxy-2-oxo-4-ureido-2,5-dihydro-1H-imidazole-5-carboxylate. 5-Hydroxyisourate + H2O <=> 5-Hydroxy-2-oxo-4-ureido-2,5-dihydro-1H-imidazole-5-carboxylate (R06601, EC 3.5.2.17). Catalysed by 5-hydroxyisourate hydrolase: QC761_210790.
4) 5-Hydroxy-2-oxo-4-ureido-2,5-dihydro-1H-imidazole-5-carboxylate => (S)-Allantoin. Reaction R06604.
5) (S)-Allantoin <=> Allantoate. (S)-Allantoin + H2O <=> Allantoate (R02425, EC 3.5.2.5). Catalysed by allantoinase: DAL1 (QC761_509640).
6) Allantoate <=> Urea. Allantoate + H2O <=> (S)-Ureidoglycolate + Urea (R02422, EC 3.5.3.4). Catalysed by allantoicase: DAL2 (QC761_308840).

Guanine ribonucleotide degradation, GMP => Urate (module M00959, partly present)
1) GMP => Guanosine. GMP + H2O <=> Guanosine + Orthophosphate (R01227, EC 3.1.3.5). Catalysed by 5'/3'-nucleotidase: QC761_501170.
2) Guanosine <=> Guanine. Reaction R02147.
3) Guanine => Xanthine. Guanine + H2O <=> Xanthine + Ammonia (R01676, EC 3.5.4.3). Catalysed by guanine deaminase: QC761_123320, QC761_603720.
4) Xanthine => Urate. Reaction R02103 (QC761_306240), as in step 7 of module M00958. Alternatively: Reaction R02107 (QC761_306240), as in step 7 of module M00958.

Further reactions
* D-Ribose 5-phosphate => 5-Phospho-alpha-D-ribose 1-diphosphate. ATP + D-Ribose 5-phosphate <=> AMP + 5-Phospho-alpha-D-ribose 1-diphosphate (R01049, EC 2.7.6.1). Catalysed by ribose-phosphate pyrophosphokinase: PRS5_1 (QC761_202640), PRS1 (QC761_304660), PRS5_2 (QC761_308360), PRS4 (QC761_609750).
* 1-(5'-Phosphoribosyl)-5-amino-4-imidazolecarboxamide <=> 5-Amino-4-imidazolecarboxyamide. 1-(5'-Phosphoribosyl)-5-amino-4-imidazolecarboxamide + Diphosphate <=> 5-Amino-4-imidazolecarboxyamide + 5-Phospho-alpha-D-ribose 1-diphosphate (R04378, EC 2.4.2.7). Catalysed by adenine phosphoribosyltransferase: APT1 (QC761_103400).
* dAMP <=> dADP. ATP + dAMP <=> ADP + dADP (R01547, EC 2.7.4.3). Catalysed by adenylate kinase: ADK1; adenylate kinase: FAP7.
* dAMP <=> Deoxyadenosine. dAMP + H2O <=> Deoxyadenosine + Orthophosphate (R02088, EC 3.1.3.5, 3.1.3.89). Catalysed by 5'/3'-nucleotidase: QC761_501170; 5'-deoxynucleotidase: QC761_606420.
* Deoxyadenosine => Deoxyinosine. Deoxyadenosine + H2O <=> Deoxyinosine + Ammonia (R02556, EC 3.5.4.4). Catalysed by adenosine deaminase CECR1: QC761_200460, QC761_407680.
* Adenine => 8-Hydroxyadenine. Adenine + NAD+ + H2O <=> 8-Hydroxyadenine + NADH + H+ (R12987, EC 1.17.1.4). Catalysed by xanthine dehydrogenase/oxidase: QC761_306240.
* 8-Hydroxyadenine => 2,8-Dihydroxyadenine. 8-Hydroxyadenine + NAD+ + H2O <=> 2,8-Dihydroxyadenine + NADH + H+ (R12988, EC 1.17.1.4). Catalysed by xanthine dehydrogenase/oxidase: QC761_306240.
* 8-Hydroxyadenine => 2,8-Dihydroxyadenine. 8-Hydroxyadenine + H2O + Oxygen <=> 2,8-Dihydroxyadenine + Hydrogen peroxide (R12990, EC 1.17.3.2). Catalysed by xanthine dehydrogenase/oxidase: QC761_306240.
* Adenine => 8-Hydroxyadenine. Adenine + H2O + Oxygen <=> 8-Hydroxyadenine + Hydrogen peroxide (R12989, EC 1.17.3.2). Catalysed by xanthine dehydrogenase/oxidase: QC761_306240.
* AMP <=> Adenine. AMP + Diphosphate <=> Adenine + 5-Phospho-alpha-D-ribose 1-diphosphate (R00190, EC 2.4.2.7). Catalysed by adenine phosphoribosyltransferase: APT1.
* Adenosine <=> AMP. ATP + Adenosine <=> ADP + AMP (R00185, EC 2.7.1.20). Catalysed by adenosine kinase: ADO1 (QC761_708220).
* Xanthosine 5'-phosphate => Xanthosine. Xanthosine 5'-phosphate + H2O <=> Xanthosine + Orthophosphate (R02719, EC 3.1.3.5). Catalysed by 5'/3'-nucleotidase: QC761_501170.
* (S)-Ureidoglycolate <=> Urea + Glyoxylate. (S)-Ureidoglycolate <=> Glyoxylate + Urea (R00776, EC 4.3.2.3). Catalysed by ureidoglycolate lyase: QC761_403080.
* Urea => HCO3- + Ammonia. Urea + 2 H2O <=> HCO3- + 2 Ammonia (R13420, EC 3.5.1.5). Catalysed by urease: URE1 (QC761_111040).
* ADP => AMP. ADP + H2O <=> AMP + Orthophosphate (R00122, EC 3.6.1.5). Catalysed by Golgi apyrase: YND1 (QC761_602100).
* ADP => P1,P4-Bis(5'-adenosyl)tetraphosphate. ADP + ATP <=> Orthophosphate + P1,P4-Bis(5'-adenosyl)tetraphosphate (R00126, EC 2.7.7.53). Catalysed by sulfate adenylyltransferase (ADP) / ATP adenylyltransferase: APA2 (QC761_703650).
* ATP => ADP. ATP + H2O <=> ADP + Orthophosphate (R00086, EC 3.6.1.5). Catalysed by Golgi apyrase: YND1.
* ATP => 3',5'-Cyclic AMP. ATP <=> 3',5'-Cyclic AMP + Diphosphate (R00089, EC 4.6.1.1). Catalysed by adenylate cyclase: QC761_103040.
* GDP => GMP. GDP + H2O <=> GMP + Orthophosphate (R00328, EC 3.6.1.5). Catalysed by Golgi apyrase: YND1.
* dGTP => dGMP. dGTP + H2O <=> dGMP + Diphosphate (R01855, EC 3.6.1.-). Catalysed by XTP/dITP diphosphohydrolase: HAM1 (QC761_205430).
* dGMP <=> Deoxyguanosine. dGMP + H2O <=> Deoxyguanosine + Orthophosphate (R01968, EC 3.1.3.5, 3.1.3.89). Catalysed by 5'/3'-nucleotidase: QC761_501170; 5'-deoxynucleotidase: QC761_606420.
* dGMP <=> dGDP. ATP + dGMP <=> ADP + dGDP (R02090, EC 2.7.4.8). Catalysed by guanylate kinase: GUK1.
* N6-Succino-2-amino-2'-deoxyadenylate => dZMP. N6-Succino-2-amino-2'-deoxyadenylate <=> dZMP + Fumarate (R12851, EC 4.3.2.2). Catalysed by adenylosuccinate lyase: ADE13.
* dZMP => dZDP. dZMP + ATP <=> dZDP + ADP (R12852, EC 2.7.4.8). Catalysed by guanylate kinase: GUK1.
* dZDP => dZTP. dZDP + ATP <=> dZTP + ADP (R12853, EC 2.7.4.6). Catalysed by nucleoside-diphosphate kinase: ndk1.
* GTP => GDP. GTP + H2O <=> GDP + Orthophosphate (R00335, EC 3.6.1.5). Catalysed by Golgi apyrase: YND1.
* Guanosine 3'-diphosphate 5'-triphosphate <=> Guanosine 3',5'-bis(diphosphate). Guanosine 3'-diphosphate 5'-triphosphate + H2O <=> Guanosine 3',5'-bis(diphosphate) + Orthophosphate (R03409, EC 3.6.1.11). Catalysed by exopolyphosphatase: PPX1 (QC761_609850).
* GTP => 3',5'-Cyclic GMP. GTP <=> 3',5'-Cyclic GMP + Diphosphate (R00434, EC 4.6.1.1). Catalysed by adenylate cyclase: QC761_103040.
* ITP => IDP. ITP + H2O <=> IDP + Orthophosphate (R00719, EC 3.6.1.5). Catalysed by Golgi apyrase: YND1.
* IDP <=> ITP. ATP + IDP <=> ADP + ITP (R00722, EC 2.7.4.6). Catalysed by nucleoside-diphosphate kinase: ndk1.
* ITP => IMP. ITP + H2O <=> IMP + Diphosphate (R00720, EC 3.6.1.66). Catalysed by XTP/dITP diphosphohydrolase: HAM1.
* IDP => IMP. IDP + H2O <=> IMP + Orthophosphate (R00961, EC 3.6.1.5). Catalysed by Golgi apyrase: YND1.
* ADP-ribose => D-Ribose 5-phosphate. ADP-ribose + H2O <=> AMP + D-Ribose 5-phosphate (R01054, EC 3.6.1.13, 3.6.1.-). Catalysed by ADP-ribose diphosphatase: YSA1_1 (QC761_115650), YSA1_2 (QC761_401650), QC761_703780; ADP-ribose diphosphatase / 8-oxo-dGDP phosphatase / ADP-D-ribose pyrophosphorylase: QC761_0017060.
* ADP-ribose => alpha-D-Ribose 1-phosphate. ADP-ribose + H2O <=> alpha-D-Ribose 1-phosphate + AMP (R01885, EC 3.6.1.21). Catalysed by ADP-sugar diphosphatase: QC761_115640.
* alpha-D-Ribose 1-phosphate <=> D-Ribose 5-phosphate (R01057, EC 5.4.2.2). Catalysed by phosphoglucomutase: PGM2 (QC761_114250).
* XTP => Xanthosine 5'-phosphate. XTP + H2O <=> Xanthosine 5'-phosphate + Diphosphate (R02720, EC 3.6.1.66). Catalysed by XTP/dITP diphosphohydrolase: HAM1.
* dIDP <=> dITP. ATP + dIDP <=> ADP + dITP (R03530, EC 2.7.4.6). Catalysed by nucleoside-diphosphate kinase: ndk1.
* dITP => 2'-Deoxyinosine 5'-phosphate. dITP + H2O <=> 2'-Deoxyinosine 5'-phosphate + Diphosphate (R03531, EC 3.6.1.66). Catalysed by XTP/dITP diphosphohydrolase: HAM1.
* 3'-AMP => Adenosine. 3'-AMP + H2O <=> Adenosine + Orthophosphate (R01562, EC 3.1.3.6). Catalysed by 5'/3'-nucleotidase: QC761_501170.
* Guanosine 3'-phosphate => Guanosine. Guanosine 3'-phosphate + H2O <=> Guanosine + Orthophosphate (R02148, EC 3.1.3.6). Catalysed by 5'/3'-nucleotidase: QC761_501170.
* Sulfate => Adenylyl sulfate. ATP + Sulfate <=> Diphosphate + Adenylyl sulfate (R00529, EC 2.7.7.4). Catalysed by sulfate adenylyltransferase: MET3 (QC761_120270).
* Adenylyl sulfate => 3'-Phosphoadenylyl sulfate. ATP + Adenylyl sulfate <=> ADP + 3'-Phosphoadenylyl sulfate (R00509, EC 2.7.1.25). Catalysed by adenylylsulfate kinase: MET14 (QC761_112790).
* Adenylyl sulfate => P1,P4-Bis(5'-adenosyl)tetraphosphate. Adenylyl sulfate + ATP <=> Sulfate + P1,P4-Bis(5'-adenosyl)tetraphosphate (R01618, EC 2.7.7.53). Catalysed by sulfate adenylyltransferase (ADP) / ATP adenylyltransferase: APA2.

Modules complete in this genome
* De novo purine biosynthesis, PRPP + glutamine => IMP (M00048)
* Adenine ribonucleotide biosynthesis, IMP => ADP,ATP (M00049)
* Guanine ribonucleotide biosynthesis, IMP => GDP,GTP (M00050)
* Deoxyribonucleotide biosynthesis, ADP/GDP/CDP/UDP => dATP/dGTP/dCTP/dUTP (M00053)
* PRPP biosynthesis, ribose-5P => PRPP (M00005)
